Pathway: beta-Alanine metabolism - Shewanella halifaxensis
KEGG pathway shl00410
Organism: Shewanella halifaxensis (Prokaryotes > Bacteria > other Gammaproteobacteria > Shewanella)
The steps and any description are KEGG's general ones. This genome's genes are matched to them by orthology.
Class: Metabolism > Metabolism of other amino acids

[Reactions]
- Propenoyl-CoA <=> 3-Hydroxypropionyl-CoA. 3-Hydroxypropionyl-CoA <=> Propenoyl-CoA + H2O (R03045, EC 4.2.1.17). Catalysed by enoyl-CoA hydratase: Shal_2108; 3-hydroxyacyl-CoA dehydrogenase / enoyl-CoA hydratase / 3-hydroxybutyryl-CoA epimerase: Shal_2670; 3-hydroxyacyl-CoA dehydrogenase / enoyl-CoA hydratase / 3-hydroxybutyryl-CoA epimerase / enoyl-CoA isomerase: Shal_0016.
- 3-Oxopropanoate => Acetyl-CoA. 3-Oxopropanoate + CoA + NAD+ <=> Acetyl-CoA + CO2 + NADH + H+ (R00705, EC 1.2.1.18, 1.2.1.27). Catalysed by malonate-semialdehyde dehydrogenase (acetylating) / methylmalonate-semialdehyde dehydrogenase: Shal_2877, Shal_0985.
- 3-Oxopropanoate => Acetyl-CoA. 3-Oxopropanoate + CoA + NADP+ <=> Acetyl-CoA + CO2 + NADPH + H+ (R00706, EC 1.2.1.18). Catalysed by malonate-semialdehyde dehydrogenase (acetylating) / methylmalonate-semialdehyde dehydrogenase: Shal_2877, Shal_0985.
- 3-Oxopropanoate <=> beta-Alanine. L-Alanine + 3-Oxopropanoate <=> Pyruvate + beta-Alanine (R00907, EC 2.6.1.18). Catalysed by beta-alanine--pyruvate transaminase: Shal_0986.
- beta-Alanine <=> 3-Oxopropanoate. beta-Alanine + 2-Oxoglutarate <=> 3-Oxopropanoate + L-Glutamate (R00908, EC 2.6.1.19). Catalysed by 4-aminobutyrate aminotransferase / (S)-3-amino-2-methylpropionate transaminase / 5-aminovalerate transaminase: Shal_1002.
- beta-Alanine => Pantothenate. ATP + (R)-Pantoate + beta-Alanine <=> AMP + Diphosphate + Pantothenate (R02473, EC 6.3.2.1). Catalysed by pantoate--beta-alanine ligase: Shal_0749.
- L-Aspartate => beta-Alanine. L-Aspartate <=> beta-Alanine + CO2 (R00489, EC 4.1.1.15). Catalysed by glutamate decarboxylase: Shal_3043.
- 5,6-Dihydrouracil <=> 3-Ureidopropionate. 5,6-Dihydrouracil + H2O <=> 3-Ureidopropionate (R02269, EC 3.5.2.2). Catalysed by dihydropyrimidinase: Shal_0638.

[Compounds on the reference map, across all species]
Acetyl-CoA; L-Aspartate; Malonyl-CoA; beta-Alanine; Propanoyl-CoA; Uracil; L-Histidine; 3-Oxopropanoate; Spermidine; 4-Aminobutanoate; Malonate; Carnosine; 5,6-Dihydrouracil; 4-Aminobutyraldehyde; Spermine; Propynoate; Pantothenate; Propenoyl-CoA; 1,3-Diaminopropane; 3-Hydroxypropanoate; N-Acetyl-beta-alanine; beta-Alanyl-N(pi)-methyl-L-histidine; beta-Alanyl-CoA; 3-Ureidopropionate; D-4'-Phosphopantothenate; Quinolinate; beta-Alanyl-L-arginine; beta-Alanyl-L-lysine; 3-Aminopropanal; 3-Hydroxypropionyl-CoA; beta-Nitropropanoate; 3-Aminopropiononitrile

[Related pathways]
- Fatty acid biosynthesis; Pyrimidine metabolism; Alanine, aspartate and glutamate metabolism; Arginine and proline metabolism; Cyanoamino acid metabolism; Propanoate metabolism; Pantothenate and CoA biosynthesis
